assimilatory sulfate reduction II

Organism: Musa balbisiana
Source: MbalbisianaCyc enzyme list, placed on PMN pathways by enzyme name (computationally predicted pathway/genome database)

Reaction steps:
1. H+ + sulfate + ATP => adenosine 5'-phosphosulfate + diphosphate (EC 2.7.7.4; SULFATE-ADENYLYLTRANS-RXN)
   enzyme: sulfate adenylyltransferase, encoded by ITC1587_BCHR3_G06432, ITC1587_BCHR4_G10352, ITC1587_BCHR1_G01249, ITC1587_BCHR8_G24400
2. adenosine 5'-phosphosulfate + 2 glutathione => 2 H+ + sulfite + AMP + glutathione disulfide (EC 1.8.4.9; 1.8.4.9-RXN)
   no enzyme is linked to this step in the database
3. sulfite + 6 reduced ferredoxin [iron-sulfur] cluster + 8 H+ => hydrogen sulfide + 6 oxidized ferredoxin [iron-sulfur] cluster + 3 H2O (EC 1.8.7.1; SULFITE-REDUCTASE-FERREDOXIN-RXN)
   enzyme: octaheme sulfite reductase, encoded by ITC1587_BCHR6_G17439, ITC1587_BCHR1_G02029

Genes (6): ITC1587_BCHR3_G06432, ITC1587_BCHR4_G10352, ITC1587_BCHR1_G01249, ITC1587_BCHR8_G24400, ITC1587_BCHR6_G17439, ITC1587_BCHR1_G02029

Identifier: SULFMETII-PWY
Synonyms: sulfur metabolism; sulfur assimilation
Pathway class: Assimilatory Sulfate Reduction
Linked pathways: adenosine 5'-phosphosulfate -> sulfate activation for sulfonation; hydrogen sulfide -> L-cysteine biosynthesis I
Evidence in the reference record: computational

Summary (from the reference record of this pathway):
Plants serve as nutritional sulfur sources for animals. In higher plants, sulfur metabolism starts with sulfate which is acquired from soil by plant roots. The uptake of sulfate into roots and subsequent transport to leaves are mediated by sulfate transporter(s). Sulfate must be reduced before it can be incorporated into organic compounds. The reduction of sulfate to sulfide involves several intermediates. First, sulfur is activated to APS (adenosine 5'-phosphosulfate). Next, the activated form, APS, enters either the reductive sulfate assimilation pathway involving APS reductase and sulfite reductase, or the sulfation pathway involving APS kinase. The sulfation pathway is a minor pathway for sulfate assimilation. Its product PAPS is used as a sulfuryl donor in sulfotransferase reactions where a sulfate group is added to an oxygen moiety to form a sulfate ester bond. One example is the biosynthesis of glucosinolates. In the reductive assimilation pathway, sulfide is incorporated into cysteine, and later into methionine (L-methionine biosynthesis II (plants)), which are the two major sulfur-containing organic compounds in plants. Interesting points of the pathway enzymes: OAS thiol-lyase (OAS-TL) and serine acetyltransferase (SAT) can form an enzyme complex and the formation of the complex is thought to play an important role in enzyme regulation. In the complex form, SAT activity is high, whereas OAS-TL activity is low. When the complex dissociates, SAT becomes inactive and OAS-TL is more active. The formation of the complex is regulated by the concentration of OAS (O-acetylserine) and sulfide, where OAS triggers the dissociation of the complex and sulfide counteracts the effect of OAS. When sulfur supply is available, the enzyme complex forms and more OAS accumulate by active SAT. OAS is subsequently converted to cysteine by free, unbound OAS-TL which is in excess supply in the cell. When the plant is under deficient sulfur supply, OAS accumulates as a result. OAS triggers the dissociation of the complex and SAT becomes inactive to ensure no additional OAS is generated. Regulation of the pathway: In addition to the above mentioned enzyme regulation mechanism, sulfate assimilation is developmentally regulated. The highest activities of sulfate assimilation enzymes are found in growing tissues including young leaves and root tips where there is a high demand for cysteine and metionine for protein biosynthesis. The pathway is also regulated by supply of the reductants, glutathione for APS reductase and ferredoxin for sulfite reductase. In photosynthetic leaves, photosynthesis is the ultimate source of electrons. In leaves, the activity of sulfite reductase was shown directly linked to circadian phasing. Gene expression of sulfate assimilation enzymes is also found induced by sulfur deficiency conditions, exposure of plants to heavy metals, and oxidative stress. See more in reviews[PMID 16307301].
